Crown root development

Organism: Panicum hallii ("FIL2")
Source: Plant Reactome R-PHA-9030680

Inferred computationally, by protein orthology, from the curated rice pathway; names of forms and residue numbers follow that pathway's proteins.

Part of: Root structure development

Steps (the source gives no order; links and order are inferred where one step's product is used by another):

Reaction 1: Expression of CRL6
Outputs: GQ55_2G368200
Compartment: nucleoplasm
Followed by: step 2

Reaction 2: Expression of IAA6
Outputs: GQ55_5G165300
Compartment: nucleoplasm
Activated by: GQ55_2G368200

Reaction 3: Expression of FSM
Outputs: GQ55_5G058000
Compartment: nucleoplasm

Genes (3): GQ55_2G368200, GQ55_5G058000, GQ55_5G165300